Gluconeogenesis in Streptomyces zagrosensis

Class: Carbohydrate biosynthesis. Proteins placed by automatic annotation (unreviewed entries).

Member: phosphoenolpyruvate carboxykinase (GTP) (EC 4.1.1.32). Genes: pckG (FHS42_005322, A0A7W9V1X4)
  oxaloacetate + GTP = phosphoenolpyruvate + GDP + CO2 [RHEA:10388]
Member: fructose-bisphosphatase (EC 3.1.3.11). Genes: FHS42_007332 (A0A7W9QHT7)
  beta-D-fructose 1,6-bisphosphate + H2O = beta-D-fructose 6-phosphate + phosphate [RHEA:11064]
Member: glucose-6-phosphate isomerase (EC 5.3.1.9). Genes: pgi (FHS42_000635, A0A7W9UWJ9)
  alpha-D-glucose 6-phosphate = beta-D-fructose 6-phosphate [RHEA:11816]
Member: triose-phosphate isomerase (EC 5.3.1.1). Genes: tpiA (FHS42_000632, A0A7W9UXE3)
  D-glyceraldehyde 3-phosphate = dihydroxyacetone phosphate [RHEA:18585]
